Organism: Actinidia chinensis
Source: MapMan bin assignment (PLAZA 5.0)

Genes assigned to this bin (3):
- Actinidia12763
- Actinidia24665
- Actinidia37130

MapMan bin: Protein homeostasis > ubiquitin-proteasome system > ubiquitin-fold protein conjugation > RUB/NEDD8 conjugation (neddylation) > RUB ligase E3 activities > RUB ligase E3 protein (DCN1)
Identifier: 19.2.2.3.4.2
Parent bin: Protein homeostasis > ubiquitin-proteasome system > ubiquitin-fold protein conjugation > RUB/NEDD8 conjugation (neddylation) > RUB ligase E3 activities
